Glycolysis / Gluconeogenesis in Kluyveromyces marxianus
Subsystem of kmar (Kluyveromyces_marxianus-GEM), a genome-scale metabolic model of Kluyveromyces marxianus. It holds 31 reactions and 44 genes.

reaction | equation | compartment | EC | gene rule | PMID
00764: R00658 C3 (2-Phospho-D-glycerate<=>Phosphoenolpyruvate+H2O) | 2-Phospho-D-glycerate <=> Phosphoenolpyruvate + H2O | cytoplasm | - | COBRAProtein76 [gi_574140289_dbj_BAO38084.1_] | -
00156: R00200 C3 (ADP+Phosphoenolpyruvate=>ATP+Pyruvate) | Phosphoenolpyruvate + ADP => Pyruvate + ATP | cytoplasm | - | COBRAProtein636 [gi_574143720_dbj_BAO41510.1_] | -
00732: R00014 C3 (Pyruvate+Thiamindiphosphate=>2-(alpha-Hydroxyethyl)thiaminediphosphate+CO2) | Pyruvate + Thiamin diphosphate => 2-(alpha-Hydroxyethyl)thiamine diphosphate + CO2 | cytoplasm | - | COBRAProtein307 [gi_574141607_dbj_BAO39400.1_] or COBRAProtein311 [gi_574141650_dbj_BAO39443.1_] or COBRAProtein619 [gi_574143576_dbj_BAO41366.1_] | -
00728: R00755 C3 (2-(alpha-Hydroxyethyl)thiaminediphosphate=>Acetaldehyde+Thiamindiphosphate) | 2-(alpha-Hydroxyethyl)thiamine diphosphate => Acetaldehyde + Thiamin diphosphate | cytoplasm | - | COBRAProtein619 [gi_574143576_dbj_BAO41366.1_] | -
00236: R00746 C3 (Acetaldehyde+NADPH+H+<=>Ethanol+NADP+) | H+ + Acetaldehyde + NADPH <=> Ethanol + NADP+ | cytoplasm | - | COBRAProtein176 [gi_574140822_dbj_BAO38616.1_] or COBRAProtein419 [gi_574142334_dbj_BAO40126.1_] or COBRAProtein444 [gi_574142452_dbj_BAO40244.1_] or COBRAProtein820 [gi_574144829_dbj_BAO42617.1_] or COBRAProtein176 [gi_574140822_dbj_BAO38616.1_] or COBRAProtein419 [gi_574142334_dbj_BAO40126.1_] or COBRAProtein444 [gi_574142452_dbj_BAO40244.1_] or COBRAProtein820 [gi_574144829_dbj_BAO42617.1_] or COBRAProtein826 [gi_574144862_dbj_BAO42650.1_] or COBRAProtein675 [gi_574143926_dbj_BAO41716.1_] | -
00116: R00754 C3 (Acetaldehyde+NADH+H+<=>Ethanol+NAD+) | NADH + H+ + Acetaldehyde <=> NAD+ + Ethanol | cytoplasm | - | COBRAProtein176 [gi_574140822_dbj_BAO38616.1_] or COBRAProtein419 [gi_574142334_dbj_BAO40126.1_] or COBRAProtein444 [gi_574142452_dbj_BAO40244.1_] or COBRAProtein820 [gi_574144829_dbj_BAO42617.1_] or COBRAProtein176 [gi_574140822_dbj_BAO38616.1_] or COBRAProtein419 [gi_574142334_dbj_BAO40126.1_] or COBRAProtein444 [gi_574142452_dbj_BAO40244.1_] or COBRAProtein820 [gi_574144829_dbj_BAO42617.1_] or COBRAProtein176 [gi_574140822_dbj_BAO38616.1_] or COBRAProtein419 [gi_574142334_dbj_BAO40126.1_] or COBRAProtein444 [gi_574142452_dbj_BAO40244.1_] or COBRAProtein820 [gi_574144829_dbj_BAO42617.1_] or COBRAProtein176 [gi_574140822_dbj_BAO38616.1_] or COBRAProtein419 [gi_574142334_dbj_BAO40126.1_] or COBRAProtein444 [gi_574142452_dbj_BAO40244.1_] or COBRAProtein820 [gi_574144829_dbj_BAO42617.1_] or COBRAProtein155 [gi_574140669_dbj_BAO38463.1_] or COBRAProtein502 [gi_574142856_dbj_BAO40648.1_] or COBRAProtein560 [gi_574143178_dbj_BAO40969.1_] or COBRAProtein502 [gi_574142856_dbj_BAO40648.1_] | -
00443: R00710 C3 (Acetaldehyde+NAD++H2O<=>Acetate+NADH+H+) | NAD+ + Acetaldehyde + H2O <=> NADH + H+ + Acetate | cytoplasm | - | COBRAProtein133 [gi_574140569_dbj_BAO38364.1_] or COBRAProtein259 [gi_574141336_dbj_BAO39130.1_] or COBRAProtein260 [gi_574141337_dbj_BAO39131.1_] or COBRAProtein472 [gi_574142636_dbj_BAO40428.1_] or COBRAProtein505 [gi_574142875_dbj_BAO40666.1_] or COBRAProtein133 [gi_574140569_dbj_BAO38364.1_] or COBRAProtein259 [gi_574141336_dbj_BAO39130.1_] or COBRAProtein260 [gi_574141337_dbj_BAO39131.1_] or COBRAProtein472 [gi_574142636_dbj_BAO40428.1_] or COBRAProtein505 [gi_574142875_dbj_BAO40666.1_] or COBRAProtein133 [gi_574140569_dbj_BAO38364.1_] or COBRAProtein259 [gi_574141336_dbj_BAO39130.1_] or COBRAProtein260 [gi_574141337_dbj_BAO39131.1_] or COBRAProtein472 [gi_574142636_dbj_BAO40428.1_] or COBRAProtein505 [gi_574142875_dbj_BAO40666.1_] or COBRAProtein133 [gi_574140569_dbj_BAO38364.1_] or COBRAProtein259 [gi_574141336_dbj_BAO39130.1_] or COBRAProtein260 [gi_574141337_dbj_BAO39131.1_] or COBRAProtein472 [gi_574142636_dbj_BAO40428.1_] or COBRAProtein505 [gi_574142875_dbj_BAO40666.1_] | -
00842: R00235 C3 (ATP+Acetate+CoA=>AMP+Diphosphate+Acetyl-CoA) | CoA + Acetate + ATP => AMP + Diphosphate + Acetyl-CoA | cytoplasm | - | COBRAProtein381 [gi_574142104_dbj_BAO39897.1_] or COBRAProtein593 [gi_574143396_dbj_BAO41187.1_] or COBRAProtein381 [gi_574142104_dbj_BAO39897.1_] or COBRAProtein593 [gi_574143396_dbj_BAO41187.1_] | -
00450: R00711 C3 (Acetaldehyde+NADP++H2O<=>Acetate+NADPH+H+) | Acetaldehyde + H2O + NADP+ <=> H+ + Acetate + NADPH | cytoplasm | - | COBRAProtein133 [gi_574140569_dbj_BAO38364.1_] or COBRAProtein259 [gi_574141336_dbj_BAO39130.1_] or COBRAProtein260 [gi_574141337_dbj_BAO39131.1_] or COBRAProtein472 [gi_574142636_dbj_BAO40428.1_] or COBRAProtein505 [gi_574142875_dbj_BAO40666.1_] or COBRAProtein133 [gi_574140569_dbj_BAO38364.1_] or COBRAProtein259 [gi_574141336_dbj_BAO39130.1_] or COBRAProtein260 [gi_574141337_dbj_BAO39131.1_] or COBRAProtein472 [gi_574142636_dbj_BAO40428.1_] or COBRAProtein505 [gi_574142875_dbj_BAO40666.1_] or COBRAProtein133 [gi_574140569_dbj_BAO38364.1_] or COBRAProtein259 [gi_574141336_dbj_BAO39130.1_] or COBRAProtein260 [gi_574141337_dbj_BAO39131.1_] or COBRAProtein472 [gi_574142636_dbj_BAO40428.1_] or COBRAProtein505 [gi_574142875_dbj_BAO40666.1_] | -
00235: R00746 C4 (Acetaldehyde+NADPH+H+<=>Ethanol+NADP+) | NADPH + Acetaldehyde + H+ <=> Ethanol + NADP+ | mitochondrion | - | COBRAProtein176 [gi_574140822_dbj_BAO38616.1_] or COBRAProtein419 [gi_574142334_dbj_BAO40126.1_] or COBRAProtein444 [gi_574142452_dbj_BAO40244.1_] or COBRAProtein820 [gi_574144829_dbj_BAO42617.1_] or COBRAProtein176 [gi_574140822_dbj_BAO38616.1_] or COBRAProtein419 [gi_574142334_dbj_BAO40126.1_] or COBRAProtein444 [gi_574142452_dbj_BAO40244.1_] or COBRAProtein820 [gi_574144829_dbj_BAO42617.1_] or COBRAProtein826 [gi_574144862_dbj_BAO42650.1_] or COBRAProtein675 [gi_574143926_dbj_BAO41716.1_] | -
00117: R00754 C4 (Acetaldehyde+NADH+H+<=>Ethanol+NAD+) | Acetaldehyde + H+ + NADH <=> Ethanol + NAD+ | mitochondrion | - | COBRAProtein176 [gi_574140822_dbj_BAO38616.1_] or COBRAProtein419 [gi_574142334_dbj_BAO40126.1_] or COBRAProtein444 [gi_574142452_dbj_BAO40244.1_] or COBRAProtein820 [gi_574144829_dbj_BAO42617.1_] or COBRAProtein176 [gi_574140822_dbj_BAO38616.1_] or COBRAProtein419 [gi_574142334_dbj_BAO40126.1_] or COBRAProtein444 [gi_574142452_dbj_BAO40244.1_] or COBRAProtein820 [gi_574144829_dbj_BAO42617.1_] or COBRAProtein176 [gi_574140822_dbj_BAO38616.1_] or COBRAProtein419 [gi_574142334_dbj_BAO40126.1_] or COBRAProtein444 [gi_574142452_dbj_BAO40244.1_] or COBRAProtein820 [gi_574144829_dbj_BAO42617.1_] or COBRAProtein176 [gi_574140822_dbj_BAO38616.1_] or COBRAProtein419 [gi_574142334_dbj_BAO40126.1_] or COBRAProtein444 [gi_574142452_dbj_BAO40244.1_] or COBRAProtein820 [gi_574144829_dbj_BAO42617.1_] or COBRAProtein155 [gi_574140669_dbj_BAO38463.1_] or COBRAProtein502 [gi_574142856_dbj_BAO40648.1_] or COBRAProtein560 [gi_574143178_dbj_BAO40969.1_] or COBRAProtein502 [gi_574142856_dbj_BAO40648.1_] | -
01307: R00959 C3 (D-Glucose1-phosphate=>alpha-D-Glucose6-phosphate) | D-Glucose 1-phosphate => alpha-D-Glucose 6-phosphate | cytoplasm | - | COBRAProtein782 [gi_574144574_dbj_BAO42362.1_] | -
01492: R02739 C3 (alpha-D-Glucose6-phosphate<=>beta-D-Glucose6-phosphate) | alpha-D-Glucose 6-phosphate <=> beta-D-Glucose 6-phosphate | cytoplasm | - | COBRAProtein136 [gi_574140590_dbj_BAO38385.1_] | -
01842: R02740 C3 (alpha-D-Glucose6-phosphate<=>beta-D-Fructose6-phosphate) | alpha-D-Glucose 6-phosphate <=> beta-D-Fructose 6-phosphate | cytoplasm | - | COBRAProtein136 [gi_574140590_dbj_BAO38385.1_] | -
00802: R04779 C3 (ATP+beta-D-Fructose6-phosphate=>ADP+beta-D-Fructose1,6-bisphosphate) | beta-D-Fructose 6-phosphate + ATP => ADP + beta-D-Fructose 1,6-bisphosphate | cytoplasm | - | COBRAProtein58 [gi_574140168_dbj_BAO37963.1_] or (COBRAProtein683 [gi_574143962_dbj_BAO41752.1_] and COBRAProtein58 [gi_574140168_dbj_BAO37963.1_]) or COBRAProtein683 [gi_574143962_dbj_BAO41752.1_] | -
00272: R01070 C3 (beta-D-Fructose1,6-bisphosphate<=>Glyceronephosphate+D-Glyceraldehyde3-phosphate) | beta-D-Fructose 1,6-bisphosphate <=> D-Glyceraldehyde 3-phosphate + Glycerone phosphate | cytoplasm | - | COBRAProtein470 [gi_574142620_dbj_BAO40412.1_] | -
01635: R01061 C3 (D-Glyceraldehyde3-phosphate+Orthophosphate+NAD+<=>3-Phospho-D-glyceroylphosphate+NADH+H+) | NAD+ + D-Glyceraldehyde 3-phosphate + Orthophosphate <=> NADH + H+ + 3-Phospho-D-glyceroyl phosphate | cytoplasm | - | COBRAProtein200 [gi_574140960_dbj_BAO38754.1_] or COBRAProtein443 [gi_574142450_dbj_BAO40242.1_] or COBRAProtein784 [gi_574144582_dbj_BAO42370.1_] or COBRAProtein200 [gi_574140960_dbj_BAO38754.1_] or COBRAProtein443 [gi_574142450_dbj_BAO40242.1_] or COBRAProtein784 [gi_574144582_dbj_BAO42370.1_] or COBRAProtein200 [gi_574140960_dbj_BAO38754.1_] or COBRAProtein443 [gi_574142450_dbj_BAO40242.1_] or COBRAProtein784 [gi_574144582_dbj_BAO42370.1_] | -
01583: R01512 C3 (ATP+3-Phospho-D-glycerate<=>ADP+3-Phospho-D-glyceroylphosphate) | 3-Phospho-D-glycerate + ATP <=> 3-Phospho-D-glyceroyl phosphate + ADP | cytoplasm | - | COBRAProtein95 [gi_574140367_dbj_BAO38162.1_] | -
01251: R01015 C3 (D-Glyceraldehyde3-phosphate<=>Glyceronephosphate) | D-Glyceraldehyde 3-phosphate <=> Glycerone phosphate | cytoplasm | - | COBRAProtein428 [gi_574142357_dbj_BAO40149.1_] | -
00543: R04780 C3 (beta-D-Fructose1,6-bisphosphate+H2O=>beta-D-Fructose6-phosphate+Orthophosphate) | H2O + beta-D-Fructose 1,6-bisphosphate => beta-D-Fructose 6-phosphate + Orthophosphate | cytoplasm | - | COBRAProtein681 [gi_574143953_dbj_BAO41743.1_] | -
01304: R01518 C3 (2-Phospho-D-glycerate<=>3-Phospho-D-glycerate) | 2-Phospho-D-glycerate <=> 3-Phospho-D-glycerate | cytoplasm | - | COBRAProtein427 [gi_574142356_dbj_BAO40148.1_] or COBRAProtein850 [gi_764014306_dbj_BAO38556.2_] or COBRAProtein34 [gi_574140009_dbj_BAO37804.1_] or COBRAProtein52 [gi_574140132_dbj_BAO37927.1_] | -
00618: R01602 C3 (alpha-D-Glucose<=>beta-D-Glucose) | alpha-D-Glucose <=> beta-D-Glucose | cytoplasm | - | COBRAProtein209 [gi_574140996_dbj_BAO38790.1_] | -
00828: R01600 C3 (ATP+beta-D-Glucose=>ADP+beta-D-Glucose6-phosphate) | ATP + beta-D-Glucose => ADP + beta-D-Glucose 6-phosphate | cytoplasm | - | COBRAProtein9 [gi_574139878_dbj_BAO37673.1_] | -
00296: R07618 C4 (EnzymeN6-(dihydrolipoyl)lysine+NAD+<=>EnzymeN6-(lipoyl)lysine+NADH+H+) | Enzyme N6-(dihydrolipoyl)lysine + NAD+ <=> Enzyme N6-(lipoyl)lysine + H+ + NADH | mitochondrion | - | COBRAProtein673 [gi_574143921_dbj_BAO41711.1_] | -
01103: R03270 C4 (2-(alpha-Hydroxyethyl)thiaminediphosphate+EnzymeN6-(lipoyl)lysine=>[Dihydrolipoyllysine-residueacetyltransferase]S-acetyldihydrolipoyllysine+Thiamindiphosphate) | Enzyme N6-(lipoyl)lysine + 2-(alpha-Hydroxyethyl)thiamine diphosphate => [Dihydrolipoyllysine-residue acetyltransferase] S-acetyldihydrolipoyllysine + Thiamin diphosphate | mitochondrion | - | COBRAProtein196 [gi_574140942_dbj_BAO38736.1_] and COBRAProtein178 [gi_574140836_dbj_BAO38630.1_] | -
00120: R02569 C4 (Acetyl-CoA+EnzymeN6-(dihydrolipoyl)lysine<=>CoA+[Dihydrolipoyllysine-residueacetyltransferase]S-acetyldihydrolipoyllysine) | Enzyme N6-(dihydrolipoyl)lysine + Acetyl-CoA <=> [Dihydrolipoyllysine-residue acetyltransferase] S-acetyldihydrolipoyllysine + CoA | mitochondrion | - | COBRAProtein697 [gi_574144030_dbj_BAO41820.1_] | -
01126: R00014 C4 (Pyruvate+Thiamindiphosphate=>2-(alpha-Hydroxyethyl)thiaminediphosphate+CO2) | Pyruvate + Thiamin diphosphate => CO2 + 2-(alpha-Hydroxyethyl)thiamine diphosphate | mitochondrion | - | COBRAProtein196 [gi_574140942_dbj_BAO38736.1_] and COBRAProtein178 [gi_574140836_dbj_BAO38630.1_] | -
00086: R00341 C3 (ATP+Oxaloacetate=>ADP+Phosphoenolpyruvate+CO2) | Oxaloacetate + ATP => Phosphoenolpyruvate + ADP + CO2 | cytoplasm | - | COBRAProtein400 [gi_574142221_dbj_BAO40014.1_] | -
00857: R01786 C3 (ATP+alpha-D-Glucose=>ADP+alpha-D-Glucose6-phosphate) | ATP + alpha-D-Glucose => ADP + alpha-D-Glucose 6-phosphate | cytoplasm | - | COBRAProtein667 [gi_574143913_dbj_BAO41703.1_] | -
00441: R00710 C4 (Acetaldehyde+NAD++H2O<=>Acetate+NADH+H+) | Acetaldehyde + NAD+ + H2O <=> Acetate + H+ + NADH | mitochondrion | - | COBRAProtein133 [gi_574140569_dbj_BAO38364.1_] or COBRAProtein259 [gi_574141336_dbj_BAO39130.1_] or COBRAProtein260 [gi_574141337_dbj_BAO39131.1_] or COBRAProtein472 [gi_574142636_dbj_BAO40428.1_] or COBRAProtein505 [gi_574142875_dbj_BAO40666.1_] or COBRAProtein133 [gi_574140569_dbj_BAO38364.1_] or COBRAProtein259 [gi_574141336_dbj_BAO39130.1_] or COBRAProtein260 [gi_574141337_dbj_BAO39131.1_] or COBRAProtein472 [gi_574142636_dbj_BAO40428.1_] or COBRAProtein505 [gi_574142875_dbj_BAO40666.1_] | -
00447: R00711 C4 (Acetaldehyde+NADP++H2O<=>Acetate+NADPH+H+) | NADP+ + Acetaldehyde + H2O <=> NADPH + Acetate + H+ | mitochondrion | - | COBRAProtein133 [gi_574140569_dbj_BAO38364.1_] or COBRAProtein259 [gi_574141336_dbj_BAO39130.1_] or COBRAProtein260 [gi_574141337_dbj_BAO39131.1_] or COBRAProtein472 [gi_574142636_dbj_BAO40428.1_] or COBRAProtein505 [gi_574142875_dbj_BAO40666.1_] or COBRAProtein133 [gi_574140569_dbj_BAO38364.1_] or COBRAProtein259 [gi_574141336_dbj_BAO39130.1_] or COBRAProtein260 [gi_574141337_dbj_BAO39131.1_] or COBRAProtein472 [gi_574142636_dbj_BAO40428.1_] or COBRAProtein505 [gi_574142875_dbj_BAO40666.1_] | -